Glycine and Serine Metabolism in Hippea maritima DSM 10411
Subsystem of EMBL GEMs Hippea maritima DSM 10411, a genome-scale metabolic model of Hippea maritima DSM 10411. It holds 5 reactions and 4 genes.
The model file names no subsystems; reactions are grouped by the subsystem or pathway that their identifiers have in BiGG, VMH, KEGG or MetaCyc, so a group may be only a fragment of its pathway.

1. D-serine dehydrogenase (DSERDHr)
   NADP+ + D-Serine <-> 2-Aminomalonate semialdehyde + H+ + NADPH  (cytosol)
   Genes: WP_013681538.1

2. L-serine dehydrogenase (LSERDHr), EC 1.1.1.276
   NADP+ + L-Serine <-> 2-Aminomalonate semialdehyde + H+ + NADPH  (cytosol)
   Genes: WP_013681538.1

3. Glycine hydroxymethyltransferase, reversible (GHMT2r), EC 2.1.2.1
   L-Serine + 5,6,7,8-Tetrahydrofolate <-> Glycine + H2O + 5,10-Methylenetetrahydrofolate  (cytosol)
   Genes: WP_013682296.1

4. Glycine C-acetyltransferase (GLYAT), EC 2.3.1.37
   Acetyl-CoA + Glycine <-> L-2-Amino-3-oxobutanoate + CoA  (cytosol)
   Genes: WP_013682652.1

5. L-serine deaminase (SERD_L), EC 4.3.1.19
   L-Serine -> Ammonium + Pyruvate  (cytosol)
   Genes: WP_013682190.1

Genes: WP_013681538.1, WP_013682296.1, WP_013682652.1, WP_013682190.1